# Vesicle trafficking > clathrin coated vesicle (CCV) machinery > clathrin triskelion

Organism: Arabidopsis thaliana
Source: MapMan bin assignment (Mercator4 X4, Ensembl Plants 39)

Vesicle trafficking > clathrin coated vesicle (CCV) machinery > clathrin triskelion > heavy chain (2):
AT3G08530, AT3G11130

Vesicle trafficking > clathrin coated vesicle (CCV) machinery > clathrin triskelion > light chain (3):
- AT3G51890 (Clathrin light chain protein)
- AT2G20760 (Clathrin light chain protein)
- CLC2 (Clathrin light chain protein)

Identifier: 22.1.1
Parent bin: Vesicle trafficking > clathrin coated vesicle (CCV) machinery
Child terms with annotated genes: Vesicle trafficking > clathrin coated vesicle (CCV) machinery > clathrin triskelion > heavy chain (2); Vesicle trafficking > clathrin coated vesicle (CCV) machinery > clathrin triskelion > light chain (3)
